# Sulfur relay system - Clostridium fermenticellae
KEGG pathway cfer04122
Organism: Clostridium fermenticellae (Prokaryotes > Bacteria > Clostridia > Clostridium)
Genes are placed on KEGG's reference pathway by orthology. The organism may not use every step.
Class: Genetic Information Processing > Folding, sorting and degradation

Interactions and regulation (reference wiring, genes placed by orthology)
Key: -> activation, -| inhibition, => induced expression, =| repressed expression, --- binding, -+- dissociation, ..> indirect effect, -/- lost interaction, ... state change.
nifS -> D4Z93_05350 [TST]

Genes
nifS (D4Z93_06155): cysteine desulfurase NifS [K04487; EC 2.8.1.7]
nifS (D4Z93_06270): cysteine desulfurase NifS [K04487; EC 2.8.1.7]
D4Z93_05350: sulfurtransferase [K01011; EC 2.8.1.1, 2.8.1.2]
mnmA (D4Z93_06275): tRNA 2-thiouridine(34) synthase MnmA [K00566; EC 2.8.1.13]
